A KEGG organism pathway
Organism: Halobacillus litoralis (Prokaryotes > Bacteria > Bacilli > Halobacillus)
Projected from a reference pathway through KEGG orthologs, so not all of it need apply to this organism.

Reactions
2-Hydroxy-6-ketononatrienedioate => 2-Hydroxy-2,4-pentadienoate. 2-Hydroxy-6-ketononatrienedioate + H2O <=> 2-Hydroxy-2,4-pentadienoate + Fumarate (R06789, EC 3.7.1.14). Catalysed by 2-hydroxy-6-oxonona-2,4-dienedioate hydrolase: HLI_13050.
2-(1,2-Epoxy-1,2-dihydrophenyl)acetyl-CoA <=> 2-Oxepin-2(3H)-ylideneacetyl-CoA (R09837, EC 5.3.3.18). Catalysed by 2-(1,2-epoxy-1,2-dihydrophenyl)acetyl-CoA isomerase: HLI_05435, HLI_06940.
3-Oxo-5,6-dehydrosuberyl-CoA => 5-Carboxy-2-pentenoyl-CoA. 3-Oxo-5,6-dehydrosuberyl-CoA + CoA <=> 5-Carboxy-2-pentenoyl-CoA + Acetyl-CoA (R09839, EC 2.3.1.223). Catalysed by 2-(1,2-epoxy-1,2-dihydrophenyl)acetyl-CoA isomerase: HLI_05435, HLI_06940.
(3S)-3-Hydroxyadipyl-CoA => 3-Oxoadipyl-CoA. (3S)-3-Hydroxyadipyl-CoA + NAD+ <=> 3-Oxoadipyl-CoA + NADH + H+ (R06941, EC 1.1.1.157). Catalysed by 3-hydroxybutyryl-CoA dehydrogenase: HLI_06965, HLI_14285.
2-Hydroxy-6-oxonona-2,4-diene-1,9-dioate => Succinate + 2-Hydroxy-2,4-pentadienoate. 2-Hydroxy-2,4-pentadienoate + Succinate <=> 2-Hydroxy-6-oxonona-2,4-diene-1,9-dioate + H2O (R02603, EC 3.7.1.14). Catalysed by 2-hydroxy-6-oxonona-2,4-dienedioate hydrolase: HLI_13050.
Phenylpyruvate <=> L-Phenylalanine. L-Phenylalanine + 2-Oxoglutarate <=> Phenylpyruvate + L-Glutamate (R00694, EC 2.6.1.1, 2.6.1.9). Catalysed by aspartate aminotransferase: HLI_00635; histidinol-phosphate aminotransferase: HLI_00500, HLI_19700.
D-Phenylalanine <=> Phenylpyruvate. D-Phenylalanine + 2-Oxoglutarate <=> Phenylpyruvate + D-Glutamate (R01582, EC 2.6.1.21). Catalysed by D-alanine transaminase: dat (HLI_05665).
L-Phenylalanine => Phenylpyruvate. L-Phenylalanine + H2O + Oxygen <=> Phenylpyruvate + Ammonia + Hydrogen peroxide (R00689, EC 1.4.3.2). Catalysed by L-amino-acid oxidase: HLI_03585.
2-Phenylacetamide => Phenylacetic acid. 2-Phenylacetamide + H2O <=> Phenylacetic acid + Ammonia (R02540, EC 3.5.1.4). Catalysed by amidase: HLI_13530.
L-Phenylalanine => 2-Phenylacetamide. L-Phenylalanine + Oxygen <=> 2-Phenylacetamide + CO2 (R00698, EC 1.11.1.21). Catalysed by catalase-peroxidase: katG (HLI_07675).
Phenethylamine <=> Phenylacetaldehyde. Phenethylamine + Oxygen + H2O <=> Phenylacetaldehyde + Ammonia + Hydrogen peroxide (R02613, EC 1.4.3.4). Catalysed by monoamine oxidase: HLI_08570.
Phenylethyl alcohol <=> Phenylacetaldehyde. Phenylethyl alcohol + NAD+ <=> Phenylacetaldehyde + NADH + H+ (R02611, EC 1.1.1.90). Catalysed by aryl-alcohol dehydrogenase: HLI_15560.

Name of this pathway: Phenylalanine metabolism - Halobacillus litoralis
KEGG pathway hli00360
Class: Metabolism > Amino acid metabolism
